Glycerolipid metabolism in Zhenpiania hominis
Subsystem of 2763644.3 (emmamglass/ProbioticsAndWomensHealth), a genome-scale metabolic model of Zhenpiania hominis. It holds 8 reactions and 9 genes.
The model file names no subsystems; reactions are grouped by the subsystem or pathway that their identifiers have in BiGG, VMH, KEGG or MetaCyc, so a group may be only a fragment of its pathway.
The model names genes by KEGG entries, such as ceu:A7L45_10835. These are probably homologs, not this organism's own genes.

reaction | equation | compartment | EC | gene rule | PMID
Triacylglycerol acylhydrolase | Triglyceride + H2O <-> 1,2-Diacyl-sn-glycerol + Fatty acid + H+ | cytosol | 3.1.1.3 | ceu:A7L45_10835 | -
Phosphatidylglycerol:Membrane-Derived-Oligosaccharide-D-Glucose Glycerophosphotransferase | Diglucosyl-diacylglycerol + Phosphatidylglycerol <-> Glycerophosphoglycoglycerolipid + 1,2-Diacyl-sn-glycerol | cytosol | 2.7.8.20 | ljo:LJ_0921 | -
ATP:1,2-diacylglycerol 3-phosphotransferase | 1,2-Diacyl-sn-glycerol + ATP <-> 1,2-diacyl-sn-glycerol 3-phosphate + ADP + H+ | cytosol | 2.7.1.107 | amic:Ami3637_03165 or apr:Apre_0330 or euu:ADJ67_02760 | -
Diacylglycerol Acylhydrolase | H2O + 1,2-Diacyl-sn-glycerol <-> Carboxylic acid + Glyceride + H+ | cytosol | 3.1.1.3, 3.1.1.79 | ceu:A7L45_10835 | -
Monoacylglycerol Acylhydrolase | H2O + Glyceride <-> Carboxylic acid + H+ + Glycerol | cytosol | 3.1.1.23, 3.1.1.79 | nbr:O3I_011180 | -
Glycerol:Nad+ 2-Oxidoreductase | Glycerol + NAD <-> Glycerone + NADH + H+ | cytosol | 1.1.1.6 | cpat:CLPA_c38340 | -
ATP:glycerol 3-phosphotransferase | ATP + Glycerol <-> Glycerol-3-phosphate + ADP + H+ | cytosol | 2.7.1.30 | amij:EQM06_05120 | -
Sn-Glycerol-3-Phosphate Phosphohydrolase | Glycerol-3-phosphate + H2O -> Glycerol + Phosphate | cytosol | 3.1.3.21 | vpn:A21D_00453 | -

Genes: amic:Ami3637_03165, apr:Apre_0330, euu:ADJ67_02760, cpat:CLPA_c38340, ceu:A7L45_10835, amij:EQM06_05120, ljo:LJ_0921, vpn:A21D_00453, nbr:O3I_011180